# Protein modification > phosphorylation > protein tyrosine phosphatase (PTP) superfamily

Organism: Hordeum vulgare
Source: MapMan bin assignment (PLAZA 5.0)

Protein modification > phosphorylation > protein tyrosine phosphatase (PTP) superfamily > classical PTP phosphatase (2):
- Horvu_MOREX_4H01G123400
- Horvu_MOREX_2H01G278500

Protein modification > phosphorylation > protein tyrosine phosphatase (PTP) superfamily > PTP phosphatase (LMW) (1):
- Horvu_MOREX_7H01G356400

Protein modification > phosphorylation > protein tyrosine phosphatase (PTP) superfamily > PTP phosphatase (SSU72) (1):
Horvu_MOREX_5H01G202900

Protein modification > phosphorylation > protein tyrosine phosphatase (PTP) superfamily > atypical PTP phosphatase (PFA-DSP) (3):
Horvu_MOREX_5H01G282300 Horvu_MOREX_6H01G498200 Horvu_MOREX_7H01G193100

Identifier: 18.4.24
Parent bin: Protein modification > phosphorylation
Child terms with annotated genes: Protein modification > phosphorylation > protein tyrosine phosphatase (PTP) superfamily > classical PTP phosphatase (2); Protein modification > phosphorylation > protein tyrosine phosphatase (PTP) superfamily > PTP phosphatase (LMW) (1); Protein modification > phosphorylation > protein tyrosine phosphatase (PTP) superfamily > PTP phosphatase (SSU72) (1); Protein modification > phosphorylation > protein tyrosine phosphatase (PTP) superfamily > atypical PTP phosphatase (PFA-DSP) (3)
